Pathway: Amoebiasis - Myotis brandtii (Brandt's bat)
KEGG pathway myb05146
Organism: Myotis brandtii (Brandt's bat) (Eukaryotes > Animals > Mammals > Chiroptera)
Genes are placed on KEGG's reference pathway by orthology. The organism may not use every step.
Class: Human Diseases > Infectious disease: parasitic

Interactions and regulation (reference wiring, genes placed by orthology):
* HSPB1 indirectly inhibits NFKB1/RELA.
* GNAQ group (GNAQ, GNA11, GNA14, GNA15) indirectly activates PLCB3 group (PLCB3, PLCB1, PLCB4, PLCB2).
* PLCB3 group activates PRKCA/PRKCB/PRKCG via Diacylglycerol.
* GNAL/102252262 [GNAS]/102255448 [GNAS] indirectly activates ADCY1.
* IL1B activates IL1R1/IL1R2.
* IL1R1/IL1R2 indirectly activates NFKB1/RELA.
* The complex of CD14 + TLR2/TLR4 indirectly activates NFKB1/RELA.
* ITGB2/ITGAM activates PIK3R1 group (PIK3R1, PIK3R2, PIK3R3, PIK3CA, PIK3CD, PIK3CB).
* PIK3R1 group indirectly activates Hydrogen peroxide.
* PRDX1 inhibits Hydrogen peroxide.
* SERPINB13/SERPINB6/SERPINB10 inhibits 102253470 [CTSG]/102253776 [CTSG].

Genes:
* PIK3CA (102239669): phosphatidylinositol-4,5-bisphosphate 3-kinase catalytic subunit alpha [K00922; EC 2.7.1.153]
* PIK3CD (102252921): phosphatidylinositol-4,5-bisphosphate 3-kinase catalytic subunit delta [K00922; EC 2.7.1.153]
* PIK3CB (102260487): phosphatidylinositol-4,5-bisphosphate 3-kinase catalytic subunit beta [K00922; EC 2.7.1.153]
* 102253470: cathepsin G-like [K01319; EC 3.4.21.20]
* 102253776: cathepsin G-like [K01319; EC 3.4.21.20]
* ARG1 (102244170): arginase 1 [K01476; EC 3.5.3.1]
* ARG2 (102259853): arginase 2 [K01476; EC 3.5.3.1]
* CASP3 (102258599): caspase 3 [K02187; EC 3.4.22.56]
* NFKB1 (102255251): nuclear factor kappa B subunit 1 [K02580]
* PIK3R1 (102242302): phosphoinositide-3-kinase regulatory subunit 1 [K02649]
* PIK3R2 (102253405): phosphoinositide-3-kinase regulatory subunit 2 [K02649]
* PIK3R3 (102258430): phosphoinositide-3-kinase regulatory subunit 3 [K02649]
* PRKCA (102260557): protein kinase C alpha [K02677; EC 2.7.11.13]
* TNF (102246703): tumor necrosis factor [K03156]
* 102263928: complement component C8 alpha chain [K03997]
* C8A (106726695): complement C8 alpha chain [K03997]
* C8B (102263623): complement C8 beta chain [K03998]
* 102259233: complement component C8 gamma chain [K03999]
* C8G (102263877): complement C8 gamma chain [K03999]
* C9 (102255708): complement C9 [K04000]
* PRKACB (102244919): protein kinase cAMP-activated catalytic subunit beta [K04345; EC 2.7.11.11]
* PRKACA (102252927): protein kinase cAMP-activated catalytic subunit alpha [K04345; EC 2.7.11.11]
* IL1R1 (102238676): interleukin 1 receptor type 1 [K04386]
* IL1R2 (102239307): interleukin 1 receptor type 2 [K04387]
* CD14 (102246198): CD14 molecule [K04391]
* HSPB1 (102244977): heat shock protein family B (small) member 1 [K04455]
* IL1B (102251576): interleukin 1 beta [K04519]
* 102252262: guanine nucleotide-binding protein G(s) subunit alpha isoforms short [K04632]
* 102255448: neuroendocrine secretory protein 55 [K04632]
* GNAL (102263508): G protein subunit alpha L [K04633]
* GNAQ (102247263): G protein subunit alpha q [K04634]
* GNA11 (102259944): G protein subunit alpha 11 [K04635]
* GNA14 (102263514): G protein subunit alpha 14 [K04636]
* GNA15 (102248280): G protein subunit alpha 15 [K04637]
* IFNG (102254028): interferon gamma [K04687]
* RELA (102263790): RELA proto-oncogene, NF-kB subunit [K04735]
* IL6 (102243367): interleukin 6 [K05405]
* IL12A (102251395): interleukin 12A [K05406]
* IL12B (102253394): interleukin 12B [K05425]
* CSF2 (102242138): colony stimulating factor 2 [K05427]
* 106726621: granulocyte-macrophage colony-stimulating factor-like [K05427]
* IL10 (102245406): interleukin 10 [K05443]
* 102241767: C-X-C motif chemokine 1/2/3 [K05505]
* 102242280: C-X-C motif chemokine 1/2/3 [K05505]
* 102242586: C-X-C motif chemokine 1/2/3 [K05505]
* LAMC1 (102240493): laminin subunit gamma 1 [K05635]
* LAMB1 (102250973): laminin subunit beta 1 [K05636]
* LAMA1 (102256202): laminin subunit alpha 1 [K05637]
* LAMA2 (102261526): laminin subunit alpha 2 [K05637]
* ACTN1 (102247194): actinin alpha 1 [K05699]
* ACTN4 (102250785): actinin alpha 4 [K05699]
* VCL (102248413): vinculin [K05700]
* FN1 (102244892): fibronectin 1 [K05717]
* PTK2 (102245460): protein tyrosine kinase 2 [K05725; EC 2.7.10.2]
* PLCB3 (102238655): phospholipase C beta 3 [K05858; EC 3.1.4.11]
* PLCB1 (102240650): phospholipase C beta 1 [K05858; EC 3.1.4.11]
* PLCB4 (102241255): phospholipase C beta 4 [K05858; EC 3.1.4.11]
* PLCB2 (102254054): phospholipase C beta 2 [K05858; EC 3.1.4.11]
* COL1A2 (102253918): collagen type I alpha 2 chain [K06236]
* 102254069: collagen type I alpha [K06236]
* COL1A1 (102259707): collagen type I alpha 1 chain [K06236]
* COL4A6 (102242641): collagen type IV alpha 6 chain [K06237]
* COL4A2 (102243536): collagen type IV alpha 2 chain [K06237]
* COL4A3 (102248314): collagen type IV alpha 3 chain [K06237]
* COL4A4 (102249405): collagen type IV alpha 4 chain [K06237]
* COL4A1 (102249508): collagen type IV alpha 1 chain [K06237]
* COL4A5 (102256779): collagen type IV alpha 5 chain [K06237]
* LAMA3 (102255410): laminin subunit alpha 3 [K06240]
* 102256520: laminin, alpha 3/5 [K06240]
* LAMA5 (102263709): laminin subunit alpha 5 [K06240]
* LAMA4 (102244301): laminin subunit alpha 4 [K06241]
* LAMB2 (102258809): laminin subunit beta 2 [K06243]
* LAMB3 (102258165): laminin subunit beta 3 [K06244]
* LAMB4 (102251547): laminin subunit beta 4 [K06245]
* LAMC2 (102256358): laminin subunit gamma 2 [K06246]
* LAMC3 (102256058): laminin subunit gamma 3 [K06247]
* 102240343: T-cell surface glycoprotein CD1a [K06448]
* 102241741: T-cell surface glycoprotein CD1a [K06448]
* CD1E (102242517): CD1e molecule [K06448]
* CD1B (102242551): CD1b molecule [K06448]
* 102252632: T-cell surface glycoprotein CD1a-like [K06448]
* 102254112: T-cell surface glycoprotein CD1a-like [K06448]
* CD1D (102254568): CD1d molecule [K06448]
* 102254570: T-cell surface glycoprotein CD1a [K06448]
* 102255338: T-cell surface glycoprotein CD1a-like [K06448]
* 102259883: T-cell surface glycoprotein CD1a [K06448]
* ITGAM (102257478): integrin subunit alpha M [K06461]
* ITGB2 (102248879): integrin subunit beta 2 [K06464]
* 102251188: putative V-set and immunoglobulin domain-containing-like protein IGHV4OR15-8 [K06856]
* 102253571: uncharacterized LOC102253571 [K06856]
* 106724953: putative V-set and immunoglobulin domain-containing-like protein IGHV4OR15-8 [K06856]
* 106725385: uncharacterized LOC106725385 [K06856]
* 106725568: putative V-set and immunoglobulin domain-containing-like protein IGHV4OR15-8 [K06856]
* 106726103: putative V-set and immunoglobulin domain-containing-like protein IGHV4OR15-8 [K06856]
* 106726515: putative V-set and immunoglobulin domain-containing-like protein IGHV4OR15-8 [K06856]
* 106726783: uncharacterized LOC106726783 [K06856]
* RAB5A (102239794): RAB5A, member RAS oncogene family [K07887]
* RAB5B (102257029): RAB5B, member RAS oncogene family [K07888]
* RAB5C (102242981): RAB5C, member RAS oncogene family [K07889]
* RAB7A (102254688): RAB7A, member RAS oncogene family [K07897; EC 3.6.5.2]
* RAB7B (102251118): RAB7B, member RAS oncogene family [K07898]
* ADCY1 (102257679): adenylate cyclase 1 [K08041; EC 4.6.1.1]
* CXCL8 (102243203): C-X-C motif chemokine ligand 8 [K10030]
* TLR2 (102256005): toll like receptor 2 [K10159]
* TLR4 (102253644): toll like receptor 4 [K10160]
* MUC2 (102241796): mucin 2, oligomeric mucus\/gel-forming [K10955]
* NOS2 (102253125): nitric oxide synthase 2 [K13241; EC 1.14.13.39]
* PRDX1 (102261140): peroxiredoxin 1 [K13279; EC 1.11.1.24]
* TGFB1 (102262083): transforming growth factor beta 1 [K13375]
* TGFB2 (102250887): transforming growth factor beta 2 [K13376]
* TGFB3 (102249502): transforming growth factor beta 3 [K13377]
* SERPINB13 (102240904): serpin family B member 13 [K13963]
* SERPINB6 (102243848): serpin family B member 6 [K13963]
* SERPINB10 (102259462): serpin family B member 10 [K13963]
* PRKCB (102243136): protein kinase C beta [K19662; EC 2.7.11.13]
* PRKCG (102249897): protein kinase C gamma [K19663; EC 2.7.11.13]
* COL3A1 (102263100): collagen type III alpha 1 chain [K19720]
